# External stimuli response > toxic compounds

Organism: Beta vulgaris
Source: MapMan bin assignment (PLAZA 5.0)

External stimuli response > toxic compounds > heavy metal (3):
EL10Ac1g00022 EL10Ac4g08173 EL10Ac5g11572

External stimuli response > toxic compounds > arsenic (10):
EL10Ac1g02176, EL10Ac7g17629, EL10Ac6g13223, EL10Ac7g16659, EL10Ac6g15488, EL10Ac7g15881, EL10Ac8g19600, EL10Ac7g17626, EL10Ac2g03520, EL10Ac7g17628

Identifier: 26.7
Parent bin: External stimuli response
Child terms with annotated genes: External stimuli response > toxic compounds > heavy metal (3); External stimuli response > toxic compounds > arsenic (10)
